Organism: Acinetobacter courvalinii. Proteins placed by automatic annotation (unreviewed entries).

Sub-pathway: CMP-3-deoxy-D-manno-octulosonate from 3-deoxy-D-manno-octulosonate and CTP
Step 1 of 1: 3-deoxy-manno-octulosonate cytidylyltransferase (EC 2.7.7.38). Genes: kdsB (F888_02452, N9R4A1)
  3-deoxy-alpha-D-manno-oct-2-ulosonate + CTP = CMP-3-deoxy-beta-D-manno-octulosonate + diphosphate [RHEA:23448]

Pathway: CMP-3-deoxy-D-manno-octulosonate biosynthesis (nucleotide-sugar biosynthesis) in Acinetobacter courvalinii.
